# Protein homeostasis > ubiquitin-proteasome system > 26S proteasome > 20S core particle > alpha-type components > component alpha type-4

Organism: Solanum lycopersicum
Source: MapMan bin assignment (MapMan store resource 539)

Genes assigned to this bin (1):
- PAD1 (proteasome alpha subunit)

Identifier: 19.2.5.1.1.4
Parent bin: Protein homeostasis > ubiquitin-proteasome system > 26S proteasome > 20S core particle > alpha-type components
